Pathway: Methane metabolism - Natrarchaeobaculum aegyptiacum
KEGG pathway naj00680
Organism: Natrarchaeobaculum aegyptiacum (Prokaryotes > Archaea > Methanobacteriota > Natrarchaeobaculum)
Projected from a reference pathway through KEGG orthologs, so not all of it need apply to this organism.
Class: Metabolism > Energy metabolism

## F420 biosynthesis, archaea (module M00378, complete in this genome)
1) 5-Amino-6-(1-D-ribitylamino)uracil => 5-Amino-5-(4-hydroxybenzyl)-6-(D-ribitylimino)-5,6-dihydrouracil. 5-Amino-6-(1-D-ribitylamino)uracil + L-Tyrosine + S-Adenosyl-L-methionine <=> 5-Amino-5-(4-hydroxybenzyl)-6-(D-ribitylimino)-5,6-dihydrouracil + Iminoglycine + L-Methionine + 5'-Deoxyadenosine (R12161, EC 2.5.1.147). Catalysed by 5-amino-6-(D-ribitylamino)uracil---L-tyrosine 4-hydroxyphenyl transferase: B1756_06090.
2) 5-Amino-5-(4-hydroxybenzyl)-6-(D-ribitylimino)-5,6-dihydrouracil => 7,8-Didemethyl-8-hydroxy-5-deazariboflavin. 5-Amino-5-(4-hydroxybenzyl)-6-(D-ribitylimino)-5,6-dihydrouracil + S-Adenosyl-L-methionine <=> 7,8-Didemethyl-8-hydroxy-5-deazariboflavin + Ammonia + L-Methionine + 5'-Deoxyadenosine (R12162, EC 4.3.1.32). Catalysed by 7,8-didemethyl-8-hydroxy-5-deazariboflavin synthase: B1756_10645.
3) New starting compound: (2S)-2-Phospholactate => (2S)-Lactyl-2-diphospho-5'-guanosine. (2S)-2-Phospholactate + GTP <=> (2S)-Lactyl-2-diphospho-5'-guanosine + Diphosphate (R09397, EC 2.7.7.68). Catalysed by 2-phospho-L-lactate/phosphoenolpyruvate guanylyltransferase: B1756_17595.
4) (2S)-Lactyl-2-diphospho-5'-guanosine + 7,8-Didemethyl-8-hydroxy-5-deazariboflavin => Coenzyme F420-0. 7,8-Didemethyl-8-hydroxy-5-deazariboflavin + (2S)-Lactyl-2-diphospho-5'-guanosine <=> Coenzyme F420-0 + GMP (R09398, EC 2.7.8.28). Catalysed by LPPG:FO 2-phospho-L-lactate transferase: B1756_01600.
5) Coenzyme F420-0 => Coenzyme F420-1. Coenzyme F420-0 + GTP + L-Glutamate <=> Coenzyme F420-1 + GDP + Orthophosphate (R09399, EC 6.3.2.31). Catalysed by coenzyme F420-0:L-glutamate ligase / coenzyme F420-1:gamma-L-glutamate ligase: B1756_04335.
6) Coenzyme F420-1 => Coenzyme F420. Coenzyme F420-1 + GTP + L-Glutamate <=> Coenzyme F420 + GDP + Orthophosphate (R09400, EC 6.3.2.34). Catalysed by coenzyme F420-0:L-glutamate ligase / coenzyme F420-1:gamma-L-glutamate ligase: B1756_04335.

## Formaldehyde assimilation, serine pathway (module M00346, partly present)
1) Glycine => L-Serine. 5,10-Methylenetetrahydrofolate + Glycine + H2O <=> Tetrahydrofolate + L-Serine (R00945, EC 2.1.2.1). Catalysed by glycine hydroxymethyltransferase: B1756_03545.
2) L-Serine => Hydroxypyruvate. L-Serine + Glyoxylate <=> Hydroxypyruvate + Glycine (R00588, EC 2.6.1.45). Catalysed by alanine-glyoxylate transaminase / serine-glyoxylate transaminase / serine-pyruvate transaminase: B1756_00495.
3) Hydroxypyruvate => D-Glycerate. Reaction R01388. No gene is listed for this step.
4) D-Glycerate => 2-Phospho-D-glycerate. D-Glycerate + ATP <=> 2-Phospho-D-glycerate + ADP (R08572, EC 2.7.1.165). Catalysed by glycerate 2-kinase: B1756_14175.
5) 2-Phospho-D-glycerate <=> Phosphoenolpyruvate. 2-Phospho-D-glycerate <=> Phosphoenolpyruvate + H2O (R00658, EC 4.2.1.11). Catalysed by enolase 1/2/3: B1756_03065.
6) Phosphoenolpyruvate => Oxaloacetate. Orthophosphate + Oxaloacetate <=> H2O + Phosphoenolpyruvate + CO2 (R00345, EC 4.1.1.31). Catalysed by phosphoenolpyruvate carboxylase: B1756_15970.
7) Oxaloacetate => (S)-Malate. (S)-Malate + NAD+ <=> Oxaloacetate + NADH + H+ (R00342, EC 1.1.1.37). Catalysed by malate dehydrogenase: B1756_08360.
8) (S)-Malate => L-Malyl-CoA. Reaction R01256. No gene is listed for this step.
9) L-Malyl-CoA => Glyoxylate. Reaction R00473. No gene is listed for this step.
10) Glyoxylate => Glycine. Reaction R00588 (B1756_00495), as in step 2 of module M00346.

## Serine biosynthesis, glycerate-3P => serine (module M00020, partly present)
1) 3-Phospho-D-glycerate => 3-Phosphonooxypyruvate. 3-Phospho-D-glycerate + NAD+ <=> 3-Phosphonooxypyruvate + NADH + H+ (R01513, EC 1.1.1.95). Catalysed by D-3-phosphoglycerate dehydrogenase / 2-oxoglutarate reductase: B1756_10700.
2) 3-Phosphonooxypyruvate => O-Phospho-L-serine. Reaction R04173. No gene is listed for this step.
3) O-Phospho-L-serine => L-Serine. O-Phospho-L-serine + H2O <=> L-Serine + Orthophosphate (R00582, EC 3.1.3.3). Catalysed by phosphoserine phosphatase: B1756_08895.

## Further reactions
* 5-Formyl-5,6,7,8-tetrahydromethanopterin <=> 5,10-Methenyltetrahydromethanopterin. 5,10-Methenyltetrahydromethanopterin + H2O <=> 5-Formyl-5,6,7,8-tetrahydromethanopterin + H+ (R03464, EC 3.5.4.27). Catalysed by methenyltetrahydromethanopterin cyclohydrolase: B1756_01145.
* 5,10-Methylenetetrahydromethanopterin => 5-Methyl-5,6,7,8-tetrahydromethanopterin. 5,10-Methylenetetrahydromethanopterin + Reduced coenzyme F420 <=> 5-Methyl-5,6,7,8-tetrahydromethanopterin + Coenzyme F420 (R04464, EC 1.5.98.2). Catalysed by 5,10-methylenetetrahydromethanopterin reductase: B1756_04330.
* Coenzyme M 7-mercaptoheptanoylthreonine-phosphate heterodisulfide => Coenzyme B + Coenzyme M. Coenzyme B + Coenzyme M + 2 Reduced ferredoxin + 2 CO2 + 2 H+ <=> Coenzyme M 7-mercaptoheptanoylthreonine-phosphate heterodisulfide + 2 Oxidized ferredoxin + 2 Formate (R11944, EC 1.8.98.6). Catalysed by formate dehydrogenase (coenzyme F420) alpha subunit: B1756_16645, B1756_07310.
* Acetate <=> Acetyl-CoA. ATP + Acetate + CoA <=> AMP + Diphosphate + Acetyl-CoA (R00235, EC 6.2.1.1). Catalysed by acetyl-CoA synthetase: B1756_02050, B1756_12140, B1756_12150, B1756_00615, B1756_06665, B1756_13930, B1756_14135.
* L-Tyrosine => Tyramine. L-Tyrosine <=> Tyramine + CO2 (R00736, EC 4.1.1.25). Catalysed by tyrosine decarboxylase / aspartate 1-decarboxylase: B1756_06520.
* (2R)-3-Sulfolactate => 3-Sulfopyruvate. (2R)-3-Sulfolactate + NAD+ <=> 3-Sulfopyruvate + NADH + H+ (R07136, EC 1.1.1.37). Catalysed by malate dehydrogenase: B1756_08360.
* Glycerone phosphate <=> D-Fructose 1,6-bisphosphate. D-Fructose 1,6-bisphosphate <=> Glycerone phosphate + D-Glyceraldehyde 3-phosphate (R01068, EC 4.1.2.13). Catalysed by fructose-bisphosphate aldolase, class I: B1756_14995; fructose-bisphosphate aldolase / 2-amino-3,7-dideoxy-D-threo-hept-6-ulosonate synthase: B1756_17155.
* D-Fructose 1,6-bisphosphate => D-Fructose 6-phosphate. D-Fructose 1,6-bisphosphate + H2O <=> D-Fructose 6-phosphate + Orthophosphate (R00762, EC 3.1.3.11). Catalysed by fructose-1,6-bisphosphatase I: B1756_14990.
* L-Serine => 5,10-Methylenetetrahydromethanopterin. L-Serine + 5,6,7,8-Tetrahydromethanopterin <=> 5,10-Methylenetetrahydromethanopterin + Glycine + H2O (R09099, EC 2.1.2.1). Catalysed by glycine hydroxymethyltransferase: B1756_03545.
* 2-Phospho-D-glycerate <=> 3-Phospho-D-glycerate (R01518, EC 5.4.2.12). Catalysed by 2,3-bisphosphoglycerate-independent phosphoglycerate mutase: B1756_04375.
* Phosphoenolpyruvate => Enolpyruvoyl-2-diphospho-5'-guanosine. Phosphoenolpyruvate + GTP <=> Enolpyruvoyl-2-diphospho-5'-guanosine + Diphosphate (R12646, EC 2.7.7.105). Catalysed by 2-phospho-L-lactate/phosphoenolpyruvate guanylyltransferase: B1756_17595.
* Enolpyruvoyl-2-diphospho-5'-guanosine + 7,8-Didemethyl-8-hydroxy-5-deazariboflavin => Dehydro coenzyme F420-0. Enolpyruvoyl-2-diphospho-5'-guanosine + 7,8-Didemethyl-8-hydroxy-5-deazariboflavin <=> GMP + Dehydro coenzyme F420-0 (R12648, EC 2.7.8.28). Catalysed by LPPG:FO 2-phospho-L-lactate transferase: B1756_01600.
* Formate => CO2. Formate + Coenzyme F420 <=> CO2 + Reduced coenzyme F420 (R10797, EC 1.17.98.3). Catalysed by formate dehydrogenase (coenzyme F420) alpha subunit: B1756_16645, B1756_07310.
* Acetyl-CoA => Pyruvate. 2 Reduced ferredoxin + Acetyl-CoA + CO2 + 2 H+ <=> 2 Oxidized ferredoxin + Pyruvate + CoA (R01196, EC 1.2.7.1). Catalysed by pyruvate ferredoxin oxidoreductase alpha subunit: B1756_17480; pyruvate ferredoxin oxidoreductase beta subunit: B1756_17475.
* Pyruvate => Phosphoenolpyruvate. ATP + Pyruvate + H2O <=> AMP + Phosphoenolpyruvate + Orthophosphate (R00199, EC 2.7.9.2). Catalysed by pyruvate, water dikinase: B1756_02595, B1756_06560, B1756_02600.
* Coenzyme F420 => Reduced coenzyme F420. Coenzyme F420 + Hydrogen <=> Reduced coenzyme F420 (R03025, EC 1.12.98.1). Catalysed by coenzyme F420 hydrogenase subunit beta: B1756_07615.
* S-(Hydroxymethyl)glutathione => S-Formylglutathione. S-(Hydroxymethyl)glutathione + NAD+ <=> S-Formylglutathione + NADH + H+ (R06983, EC 1.1.1.284). Catalysed by S-(hydroxymethyl)glutathione dehydrogenase / alcohol dehydrogenase: B1756_02630.
* D-Fructose 6-phosphate => D-Fructose 1,6-bisphosphate. ADP + D-Fructose 6-phosphate <=> AMP + D-Fructose 1,6-bisphosphate (R05805, EC 2.7.1.146). Catalysed by ADP-dependent phosphofructokinase/glucokinase: B1756_05745.

## Modules complete in this genome
* F420 biosynthesis, archaea (M00378)
